Pathway: Xylene degradation - Halomonas qinghailakensis
KEGG pathway hqn00622
Organism: Halomonas qinghailakensis (Prokaryotes > Bacteria > other Gammaproteobacteria > Halomonas)
Genes are placed on KEGG's reference pathway by orthology. The organism may not use every step.
Only part of this genome's gene assignments is listed here.
Class: Metabolism > Xenobiotics biodegradation and metabolism

Reactions:
- Toluate => cis-1,2-Dihydroxy-4-methylcyclohexa-3,5-diene-1-carboxylate. Toluate + Oxygen + NADH + H+ <=> cis-1,2-Dihydroxy-4-methylcyclohexa-3,5-diene-1-carboxylate + NAD+ (R05290, EC 1.14.12.-). Catalysed by benzoate/toluate 1,2-dioxygenase subunit beta: benB (M0220_10065).
- o-Toluate => 1,2-Dihydroxy-6-methylcyclohexa-3,5-dienecarboxylate. o-Toluate + Oxygen + NADH + H+ <=> 1,2-Dihydroxy-6-methylcyclohexa-3,5-dienecarboxylate + NAD+ (R05428, EC 1.14.12.-). Catalysed by benzoate/toluate 1,2-dioxygenase subunit beta: benB.
- m-Methylbenzoate => 1,6-Dihydroxy-5-methylcyclohexa-2,4-dienecarboxylate. m-Methylbenzoate + NADH + Oxygen + H+ <=> 1,6-Dihydroxy-5-methylcyclohexa-2,4-dienecarboxylate + NAD+ (R05665, EC 1.14.12.-). Catalysed by benzoate/toluate 1,2-dioxygenase subunit beta: benB.
- Toluate => cis-1,2-Dihydroxy-4-methylcyclohexa-3,5-diene-1-carboxylate. Toluate + Oxygen + NADPH + H+ <=> cis-1,2-Dihydroxy-4-methylcyclohexa-3,5-diene-1-carboxylate + NADP+ (R05291, EC 1.14.12.-). Catalysed by benzoate/toluate 1,2-dioxygenase subunit beta: benB.

Modules complete in this genome:
- Benzoate degradation, benzoate => catechol / methylbenzoate => methylcatechol (M00551)
